AGORA2 Prevotella melaninogenica D18: CoA synthesis
Organism: Prevotella melaninogenica D18
12 reactions and 12 genes.
Reactions are grouped by the subsystem they have in other AGORA2 strains.

1. acyl-carrier protein synthase, EC 2.7.8.7
   apoprotein + CoA -> acyl carrier protein + H+ + adenosine 3,5-bismonophosphate(4-)  (cytoplasm)
   Genes: HMPREF0660_RS08955 or WP_004360822.1

2. ATP:Pantothenate 4-Phosphotransferase, EC 2.7.1.33
   ATP + pantetheine <-> ADP + H+ + Pantetheine 4-phosphate  (cytoplasm)
   Genes: 575612.3.744_8.peg

3. Phosphopantetheine Adenylyltransferase (Ec 2.7.7.3)
   ATP + H+ + Pantetheine 4-phosphate -> Dephospho-CoA + Diphosphate  (cytoplasm)
   Genes: 575612.3.360_15.peg

4. Dephospho Coenzyme A Kinase, EC 2.7.1.24
   ATP + Dephospho-CoA -> ADP + CoA + H+  (cytoplasm)
   Genes: 575612.3.2117_12.peg

5. 2 dehydropantoate formaldehyde lyase 3 methyl 2 oxobutanoate forming
   2-Dehydropantoate <-> 3-methyl-2-oxobutanoate + formaldehyde  (cytoplasm)
   Genes: HMPREF0660_RS07250 or HMPREF0660_RS07125

6. 3-methyl-2-oxobutanoate hydroxymethyltransferase, EC 2.1.2.11
   3-methyl-2-oxobutanoate + H2O + 5,10-Methylenetetrahydrofolate -> 2-Dehydropantoate + 5,6,7,8-Tetrahydrofolate  (cytoplasm)
   Genes: 575612.3.680.peg

7. 2 dehydropantoate 2 reductase, EC 1.1.1.169
   2-Dehydropantoate + H+ + NADPH <-> NADP+ + (R)-Pantoate  (cytoplasm)
   Genes: WP_004358963.1 or WP_004358963.1

8. pantothenate synthase, EC 6.3.2.1
   beta-alanine + ATP + (R)-Pantoate -> AMP + H+ + (R)-Pantothenate + Diphosphate  (cytoplasm)
   Genes: 575612.3.728.peg

9. Pantothenate Kinase, EC 2.7.1.33
   ATP + (R)-Pantothenate -> D-4-Phosphopantothenate + ADP + H+  (cytoplasm)
   Genes: 575612.3.744_8.peg

10. Phosphopantothenate-Cysteine Ligase, EC 6.3.2.-, 6.3.2.5
   D-4-Phosphopantothenate + ATP + L-cysteine -> N-((R)-4-Phosphopantothenoyl)-L-cysteine + AMP + H+ + Diphosphate  (cytoplasm)
   Genes: HMPREF0660_RS09495

11. Phosphopantothenoylcysteine Decarboxylase, EC 4.1.1.36
   N-((R)-4-Phosphopantothenoyl)-L-cysteine + H+ -> CO2 + Pantetheine 4-phosphate  (cytoplasm)
   Genes: 575612.3.1728.peg

12. (R)-4-Phosphopantothenate:L-Cysteine Ligase Ec:6.3.2.5
   D-4-Phosphopantothenate + CTP + L-cysteine -> N-((R)-4-Phosphopantothenoyl)-L-cysteine + CMP + H+ + Diphosphate  (cytoplasm)
   Genes: 575612.3.1728.peg

Genes: HMPREF0660_RS07250, HMPREF0660_RS07125, HMPREF0660_RS08955, WP_004360822.1, 575612.3.2117_12.peg, WP_004358963.1, 575612.3.680.peg, 575612.3.728.peg, 575612.3.744_8.peg, 575612.3.1728.peg, HMPREF0660_RS09495, 575612.3.360_15.peg